Fatty acid beta-oxidation in Planotetraspora kaengkrachanensis

Class: Lipid metabolism. Proteins placed by automatic annotation (unreviewed entries).

Member: 3-hydroxyacyl-CoA dehydrogenase (EC 1.1.1.35). Genes: Pka01_28720 (A0A8J3LZS5)
  a (3S)-3-hydroxyacyl-CoA + NAD(+) = a 3-oxoacyl-CoA + NADH + H(+) [RHEA:22432]
